Agmatine biosynthesis in Stenotrophomonas maltophilia K279a

Class: Amine and polyamine biosynthesis. Proteins placed by automatic annotation (unreviewed entries).

Sub-pathway: agmatine from L-arginine
Step 1 of 1: arginine decarboxylase (EC 4.1.1.19). Genes: speA (Smlt4364, B2FKR0)
  L-arginine + H(+) = agmatine + CO2 [RHEA:17641]
